Organism: Mus musculus (translated from human by orthology)
Evidence: text mining, prediction, high-throughput screens or automatic expansion of pathway diagrams; not curated as such by hand

Text-mined or predicted regulation:
- Foxa1 (Hepatocyte nuclear factor 3-alpha) regulates transcription of [this gene product] [PAZAR, DoRothEA confidence D; PMID 21572391]
- Transcription factors without a cited paper, each regulates transcription of [this gene product]: Cebpa, Tfap2c [ARACNe-GTEx, PAZAR, DoRothEA confidence D]; Ctcf, E2f4, Esr1, Ets1, Gata3, Hnf4a, Stat1, Tal1 [PAZAR, DoRothEA confidence D]; Znf263 [ENCODE-proximal]

Target: Trim14
Identifier: Q8BVW3
Protein name: Tripartite motif-containing protein 14